L-homocysteine biosynthesis in Ceraceosorus guamensis

Class: Amino-acid biosynthesis. Proteins placed by automatic annotation (unreviewed entries).

Sub-pathway: L-homocysteine from S-adenosyl-L-homocysteine
Step 1 of 1: adenosylhomocysteinase (EC 3.13.2.1). Genes: IE81DRAFT_299697 (A0A316W4L6)
  S-adenosyl-L-homocysteine + H2O = L-homocysteine + adenosine [RHEA:21708]
